Organism: Escherichia coli O157:H7. Proteins placed by automatic annotation (unreviewed entries).

Sub-pathway: 2-dehydro-3-deoxy-D-gluconate from pectin
Step 1 of 5: pectinesterase (EC 3.1.1.11). Genes: ybhC (ECs_0800, Q8X891)
  [(1->4)-alpha-D-galacturonosyl methyl ester](n) + n H2O = [(1->4)-alpha-D-galacturonosyl](n) + n methanol + n H(+) [RHEA:22380]

Pathway: pectin degradation (glycan metabolism) in Escherichia coli O157:H7.
